Inositol phosphate metabolism - Exiguobacterium mexicanum
KEGG pathway emex00562
Organism: Exiguobacterium mexicanum (Prokaryotes > Bacteria > Bacilli > Exiguobacterium)
Projected from a reference pathway through KEGG orthologs, so not all of it need apply to this organism.
Only part of this genome's gene assignments is listed here.
Class: Metabolism > Carbohydrate metabolism

Reactions
- 2-Deoxy-5-keto-D-gluconic acid 6-phosphate => Glycerone phosphate + 3-Oxopropanoate. 2-Deoxy-5-keto-D-gluconic acid 6-phosphate <=> 3-Oxopropanoate + Glycerone phosphate (R05378, EC 4.1.2.29). Catalysed by 6-phospho-5-dehydro-2-deoxy-D-gluconate aldolase: fba (ACNOIU_02190).
- Glycerone phosphate => D-Glyceraldehyde 3-phosphate. D-Glyceraldehyde 3-phosphate <=> Glycerone phosphate (R01015, EC 5.3.1.1). Catalysed by triosephosphate isomerase (TIM): tpiA (ACNOIU_04540).
